guanosine ribonucleotides de novo biosynthesis

Organism: Brassica rapa FPsc
Source: Brapa_FPscCyc table of 20180702 (computationally predicted pathway/genome database)

Identifier: PWY-7221
Pathway class: Purine Riboucleotide De Novo Biosynthesis
Part of: superpathway of purine nucleotides de novo biosynthesis I; superpathway of guanosine nucleotides de novo biosynthesis I
Linked pathways: IMP -> Inosine-5'-phosphate Biosynthesis; GDP -> guanosine deoxyribonucleotides de novo biosynthesis I; GTP -> guanosine deoxyribonucleotides de novo biosynthesis II
Evidence in the reference record: experimental

Summary (from the reference record of this pathway):
The first purine nucleotide that is synthesized de novo is IMP. IMP is converted to XMP by the enzyme inosine 5'-monophosphate dehydrogenase, and the latter is converted to the first guanosine nucleotide, GMP, by the action of GMP synthetase, an enzyme that can use either glutamine or ammonia as substrate. GMP is phosphorylated to GDP and subsequently to GTP by the enzymes guanylate kinase and nucleoside diphosphate kinase, respectively. In bacterial systems genetic studies indicate that the majority of de novo purine biosynthetic genes are unlinked but may act as a single unit of regulation controlled by the `purR' repressor protein [PMID 2404765].

Steps:
1. IMP + H2O + NAD+ <=> XMP + NADH + H+ (EC 1.1.1.205; IMP-DEHYDROG-RXN)
   enzyme: IMP dehydrogenase, encoded by Brara.F01132, Brara.G03668
2. XMP + H2O + L-glutamine + ATP => 2 H+ + L-glutamate + GMP + diphosphate + AMP (EC 6.3.5.2; GMP-SYN-GLUT-RXN)
   enzyme: xanthosine-5'-phosphate:L-glutamine amido-ligase (AMP-forming), encoded by Brara.I01387
3. ATP + GMP <=> ADP + GDP (EC 2.7.4.8; GUANYL-KIN-RXN)
   enzyme: guanylate kinase, encoded by Brara.D00280, Brara.E03304, Brara.G01744, Brara.I03974
4. ATP + GDP => ADP + GTP (EC 2.7.4.6; GDPKIN-RXN)
   enzyme: nucleoside-diphosphate kinase, encoded by Brara.I01865, Brara.H02470, Brara.H00040, Brara.C04116, Brara.B02743, Brara.A01532, Brara.A01394
   enzyme: GDP kinase, encoded by Brara.I00736, Brara.F02224

Genes (16): Brara.F01132, Brara.G03668, Brara.I01387, Brara.D00280, Brara.E03304, Brara.G01744, Brara.I03974, Brara.I01865, Brara.I00736, Brara.H02470, Brara.H00040, Brara.F02224, Brara.C04116, Brara.B02743, Brara.A01532, Brara.A01394
